Heme A biosynthesis in Agrobacterium bohemicum

Class: Porphyrin-containing compound metabolism. Proteins placed by automatic annotation (unreviewed entries).

Sub-pathway: heme A from heme O
Step 1 of 1: heme a synthase (EC 1.17.99.9). Genes: ctaA (ATO67_02095, A0A135P5W0)
  Fe(II)-heme o + 2 A + H2O = Fe(II)-heme a + 2 AH2 [RHEA:63388]
